Pathway: Biosynthesis of unsaturated fatty acids - Pseudomonas wenzhouensis
KEGG pathway pwz01040
Organism: Pseudomonas wenzhouensis (Prokaryotes > Bacteria > other Gammaproteobacteria > Pseudomonas)
Genes are placed on KEGG's reference pathway by orthology. The organism may not use every step.
Class: Metabolism > Lipid metabolism

Reactions
Palmitoyl-CoA => Hexadecanoic acid. Palmitoyl-CoA + H2O <=> CoA + Hexadecanoic acid (R01274, EC 3.1.2.2, 3.1.2.20, 3.1.2.-). Catalysed by acyl-CoA thioesterase I: J7655_10310; acyl-CoA thioesterase II: tesB (J7655_19065); acyl-CoA thioesterase: J7655_00355.
Stearoyl-CoA => Oleoyl-CoA. Stearoyl-CoA + 2 Ferrocytochrome b5 + Oxygen + 2 H+ <=> Oleoyl-CoA + 2 Ferricytochrome b5 + 2 H2O (R02222, EC 1.14.19.1). Catalysed by stearoyl-CoA desaturase (Delta-9 desaturase): J7655_20330.
Palmitoyl-CoA => Palmitoleoyl-CoA. Palmitoyl-CoA + 2 Ferrocytochrome b5 + Oxygen + 2 H+ <=> Palmitoleoyl-CoA + 2 Ferricytochrome b5 + 2 H2O (R12173, EC 1.14.19.1). Catalysed by stearoyl-CoA desaturase (Delta-9 desaturase): J7655_20330.
